EMBL GEMs Streptococcus urinalis 2285 97: Transport, Outer Membrane
Organism: Streptococcus urinalis 2285 97
7 reactions and 1 gene.
The model file names no subsystems; reactions are grouped by the subsystem or pathway that their identifiers have in BiGG, VMH, KEGG or MetaCyc, so a group may be only a fragment of its pathway.

1. 1,4-alpha-D-glucan transport via diffusion (extracellular to periplasm) irreversible (14GLUCANtexi), EC 2.4.1.161
   1,4-alpha-D-glucan [extracellular space] → 1,4-alpha-D-glucan [periplasm]

2. 4-hydroxybenzaldehyde transport via diffusion (extracellular to periplasm) (4HBALDtex)
   4-Hydroxybenzaldehyde [extracellular space] ⇌ 4-Hydroxybenzaldehyde [periplasm]

3. 4-Hydroxybenzoate transport (extracellular) (4HBZtex)
   4-Hydroxybenzoate [extracellular space] ⇌ 4-Hydroxybenzoate [periplasm]

4. Benzaldehyde transport via diffusion (Extra-organism to periplasm) (BZALtex)
   Benzaldehyde [periplasm] ⇌ Benzaldehyde [extracellular space]

5. Fe-enterobactin transport via ton system (extracellular) (FEENTERtonex)
   Fe-enterobactin [extracellular space] + H+ [periplasm] → H+ [cytosol] + Fe-enterobactin [periplasm]

6. Ferrioxamine G fe transport via ton system extermal (FEROXGFEtonex)
   H+ [periplasm] + Ferrioxamine-G-fe [extracellular space] → H+ [cytosol] + Ferrioxamine-G-fe [periplasm]

7. 4-hydroxyphenylacetate transport via diffusion (extracellular to periplasm) (HPAtex)
   4-Hydroxyphenylacetate [extracellular space] ⇌ 4-Hydroxyphenylacetate [periplasm]
   Genes: WP_006738631.1